MapMan bin: Protein translocation > mitochondrion > inner mitochondrion membrane TIM translocation system > component B14-7
Species: Eucalyptus grandis
Database: MapMan bin assignment (PLAZA 5.0)
Identifier: 23.2.3.8
Parent bin: Protein translocation > mitochondrion > inner mitochondrion membrane TIM translocation system

Genes assigned to this bin (1):
- LOC104445746 (outer envelope pore protein 16-3, chloroplastic/mitochondrial)
